Phosphatidylethanolamine biosynthesis in Paenibacillus catalpae

Class: Phospholipid metabolism. Proteins placed by automatic annotation (unreviewed entries).

Sub-pathway: phosphatidylethanolamine from CDP-diacylglycerol
Step 2 of 2: phosphatidylserine decarboxylase (EC 4.1.1.65). Genes: psd (SAMN05216378_3259, A0A1I2AVG5)
  a 1,2-diacyl-sn-glycero-3-phospho-L-serine + H(+) = a 1,2-diacyl-sn-glycero-3-phosphoethanolamine + CO2 [RHEA:20828]
